L-homocysteine biosynthesis in Pseudonocardia oroxyli

Class: Amino-acid biosynthesis. Proteins placed by automatic annotation (unreviewed entries).

Sub-pathway: L-homocysteine from S-adenosyl-L-homocysteine
Step 1 of 1: adenosylhomocysteinase (EC 3.13.2.1). Genes: ahcY (SAMN05216377_106297, A0A1G7NQP7)
  S-adenosyl-L-homocysteine + H2O = L-homocysteine + adenosine [RHEA:21708]
